RNA polymerase - Meiothermus ruber DSM 1279
KEGG pathway mrb03020
Organism: Meiothermus ruber DSM 1279 (Prokaryotes > Bacteria > Deinococcota > Meiothermus)
The steps and any description are KEGG's general ones. This genome's genes are matched to them by orthology.
Class: Genetic Information Processing > Transcription

## Genes
- Mrub_1705: DNA-directed RNA polymerase, beta subunit [K03043; EC 2.7.7.6]
- Mrub_1704: DNA-directed RNA polymerase, beta' subunit [K03046; EC 2.7.7.6]
- Mrub_2591: DNA-directed RNA polymerase, alpha subunit [K03040; EC 2.7.7.6]
- Mrub_2094: DNA-directed RNA polymerase, omega subunit [K03060; EC 2.7.7.6]
